A KEGG organism pathway
Organism: Phytohabitans flavus (Prokaryotes > Bacteria > Actinomycetota > Phytohabitans)
Genes are placed on KEGG's reference pathway by orthology. The organism may not use every step.

Reaction sequence 1:
1) Ammonia => L-Glutamine. ATP + L-Glutamate + Ammonia <=> ADP + Orthophosphate + L-Glutamine (R00253, EC 6.3.1.2). Catalysed by glutamine synthetase: glnA (Pflav_053970), Pflav_054110, Pflav_042790, Pflav_087020.
2) L-Glutamine => Carbamoyl phosphate. 2 ATP + L-Glutamine + HCO3- + H2O <=> 2 ADP + Orthophosphate + L-Glutamate + Carbamoyl phosphate (R00575, EC 6.3.5.5). Catalysed by carbamoyl-phosphate synthase large subunit: carB (Pflav_006890); carbamoyl-phosphate synthase small subunit: Pflav_006870.
3) Carbamoyl phosphate => L-Citrulline. Carbamoyl phosphate + L-Ornithine <=> Orthophosphate + L-Citrulline (R01398, EC 2.1.3.3). Catalysed by ornithine carbamoyltransferase: argF (Pflav_007380), Pflav_032870.
4) L-Citrulline => N-(L-Arginino)succinate. ATP + L-Citrulline + L-Aspartate <=> AMP + Diphosphate + N-(L-Arginino)succinate (R01954, EC 6.3.4.5). Catalysed by argininosuccinate synthase: argG (Pflav_007400).
5) N-(L-Arginino)succinate => L-Arginine. N-(L-Arginino)succinate <=> Fumarate + L-Arginine (R01086, EC 4.3.2.1). Catalysed by argininosuccinate lyase: Pflav_007420.
6) L-Arginine => CO2 + Ammonia. L-Arginine + 2 H2O <=> L-Ornithine + CO2 + 2 Ammonia (R13308, EC 3.5.3.27). Catalysed by arginine dihydrolase: Pflav_081660, Pflav_070660.

Reaction sequence 2 (genes listed for only part of it):
1) L-Glutamate => N-Acetyl-L-glutamate. Acetyl-CoA + L-Glutamate <=> CoA + N-Acetyl-L-glutamate (R00259, EC 2.3.1.1). Catalysed by amino-acid N-acetyltransferase: Pflav_079540; glutamate N-acetyltransferase / amino-acid N-acetyltransferase: argJ (Pflav_007350); N-acetylglutamate synthase: Pflav_062820.
2) N-Acetyl-L-glutamate => N-Acetyl-L-glutamate 5-phosphate. Reaction R02649. No gene is listed for this step.
3) N-Acetyl-L-glutamate 5-phosphate => N-Acetyl-L-glutamate 5-semialdehyde. N-Acetyl-L-glutamate 5-semialdehyde + Orthophosphate + NADP+ <=> N-Acetyl-L-glutamate 5-phosphate + NADPH + H+ (R03443, EC 1.2.1.38). Catalysed by N-acetyl-gamma-glutamyl-phosphate reductase: argC (Pflav_007340).
4) N-Acetyl-L-glutamate 5-semialdehyde => N-Acetylornithine. N-Acetylornithine + 2-Oxoglutarate <=> N-Acetyl-L-glutamate 5-semialdehyde + L-Glutamate (R02283, EC 2.6.1.11). Catalysed by acetylornithine/N-succinyldiaminopimelate aminotransferase: Pflav_004630, Pflav_006930, Pflav_007370.
5) N-Acetylornithine + Carbamoyl phosphate => N-Acetyl-L-citrulline. Reaction R07245. No gene is listed for this step.
6) N-Acetyl-L-citrulline => L-Citrulline. Reaction R09107. No gene is listed for this step.
7) L-Citrulline + L-Aspartate => N-(L-Arginino)succinate. Reaction R01954 (argG), as in step 4 of reaction sequence 1.
8) N-(L-Arginino)succinate => L-Arginine + Fumarate. Reaction R01086 (Pflav_007420), as in step 5 of reaction sequence 1.

Further reactions:
N-Acetylornithine <=> L-Ornithine. N-Acetylornithine + L-Glutamate <=> L-Ornithine + N-Acetyl-L-glutamate (R02282, EC 2.3.1.35). Catalysed by glutamate N-acetyltransferase / amino-acid N-acetyltransferase: argJ.
L-Arginine => L-Ornithine + Urea. L-Arginine + H2O <=> L-Ornithine + Urea (R00551, EC 3.5.3.1). Catalysed by arginase: Pflav_058370.
L-Glutamate <=> Ammonia. L-Glutamate + NAD+ + H2O <=> 2-Oxoglutarate + Ammonia + NADH + H+ (R00243, EC 1.4.1.2, 1.4.1.3). Catalysed by glutamate dehydrogenase (NAD(P)+): Pflav_090010; glutamate dehydrogenase: Pflav_084440.
L-Glutamate <=> Ammonia. L-Glutamate + NADP+ + H2O <=> 2-Oxoglutarate + Ammonia + NADPH + H+ (R00248, EC 1.4.1.3). Catalysed by glutamate dehydrogenase (NAD(P)+): Pflav_090010.
L-Arginine <=> L-Citrulline. L-Arginine + H2O <=> L-Citrulline + Ammonia (R00552, EC 3.5.3.6). Catalysed by arginine deiminase: arcA (Pflav_070840).
L-Glutamine => Ammonia. L-Glutamine + H2O <=> L-Glutamate + Ammonia (R00256, EC 3.5.1.2, 6.3.5.5). Catalysed by carbamoyl-phosphate synthase large subunit: carB; carbamoyl-phosphate synthase small subunit: Pflav_006870; phosphoribosylformylglycinamidine synthase subunit PurQ / glutaminase: purL (Pflav_071590).
Urea-1-carboxylate => CO2. Urea-1-carboxylate + H2O <=> 2 CO2 + 2 Ammonia (R00005, EC 3.5.1.54). Catalysed by allophanate hydrolase: Pflav_040820.
Urea => Ammonia + HCO3-. Urea + 2 H2O <=> HCO3- + 2 Ammonia (R13420, EC 3.5.1.5). Catalysed by urease subunit alpha: ureC (Pflav_006480); urease subunit beta: ureB (Pflav_006490); urease subunit gamma: ureA (Pflav_006500).

Compounds on the reference map, across all species:
CO2; Ammonia; L-Glutamate; 2-Oxoglutarate; L-Aspartate; L-Arginine; L-Glutamine; L-Ornithine; Urea; Fumarate; Carbamoyl phosphate; L-Citrulline; N-Acetylornithine; N-Acetyl-L-glutamate; Urea-1-carboxylate; N-Acetyl-L-glutamate 5-semialdehyde; N-(L-Arginino)succinate; N-Acetyl-L-glutamate 5-phosphate; N-Acetyl-L-citrulline; LysW-L-glutamate; LysW-L-glutamyl 5-phosphate; LysW-L-glutamate 5-semialdehyde; LysW-L-ornithine

This pathway is Arginine biosynthesis - Phytohabitans flavus.
KEGG pathway pfla00220
Class: Metabolism > Amino acid metabolism

Modules complete in this genome:
Arginine biosynthesis, ornithine => arginine (M00844)
Ornithine-ammonia cycle (M00978)

Related pathways:
Citrate cycle (TCA cycle); Pyrimidine metabolism; Alanine, aspartate and glutamate metabolism; Arginine and proline metabolism; D-Amino acid metabolism; Nitrogen metabolism
